XMP biosynthesis via de novo pathway in Albidovulum aquaemixtae

Class: Purine metabolism. Proteins placed by automatic annotation (unreviewed entries).

Sub-pathway: XMP from IMP
Step 1 of 1: IMP dehydrogenase (EC 1.1.1.205). Genes: guaB_2 (DEA8626_01288, A0A2R8B554)
  IMP + NAD(+) + H2O = XMP + NADH + H(+) [RHEA:11708]
